Pyrimidine biosynthesis in Saprospira grandis Lewin

Genome GCF_000250635.1 (Bacteroidota); 7 of 10 orthologous groups present.

- PyrD, Dihydroorotate dehydrogenase (COG0167; EC 1.3.5.2): SGRA_RS19280 (WP_014372797.1, 311 aa)
- PyrE, Orotate phosphoribosyltransferase (COG0461; EC 2.4.2.10): SGRA_RS19510 (WP_015695551.1, 467 aa)
- PyrF, Orotidine-5'-phosphate decarboxylase (COG0284; EC 4.1.1.23): SGRA_RS19500 (WP_071823260.1, 96 aa), SGRA_RS19510 (WP_015695551.1, 467 aa)
- Adk, Adenylate kinase (COG0563; EC 2.7.4.3): SGRA_RS02735 (WP_014373620.1, 192 aa)
- PyrH, Uridylate kinase (COG0528; EC 2.7.4.22): SGRA_RS07155 (WP_015691966.1, 239 aa)
- Ndk, Nucleoside diphosphate kinase (COG0105; EC 2.7.4.6): SGRA_RS16900 (WP_015694019.1, 139 aa)
- PyrG, CTP synthase (UTP-ammonia lyase) (COG0504; EC 6.3.4.2): SGRA_RS00705 (WP_281045814.1, 541 aa)
Not found in this genome: PyrB (COG0540), PyrC (COG0418), AllB (COG0044)
